Isoprenoid biosynthesis in Acidothermus cellulolyticus 11B ATCC 43068

Genome GCF_000015025.1 (Actinomycetota); 10 of 18 orthologous groups present.

- GlpA, Glycerol-3-phosphate dehydrogenase (COG0578; EC 1.1.5.3): ACEL_RS00160 (WP_202943372.1, 548 aa)
  a quinone + sn-glycerol 3-phosphate = dihydroxyacetone phosphate + a quinol
- GpsA, Glycerol-3-phosphate dehydrogenase (COG0240; EC 1.1.1.94): ACEL_RS08165 (WP_011720422.1, 365 aa)
  (1) sn-glycerol 3-phosphate + NAD(+) = dihydroxyacetone phosphate + NADH + H(+). (2) sn-glycerol 3-phosphate + NADP(+) = dihydroxyacetone phosphate + NADPH + H(+)
- Idi, Isopentenyldiphosphate isomerase (COG1443; EC 5.3.3.2): ACEL_RS06095 (WP_011720020.1, 187 aa)
  isopentenyl diphosphate = dimethylallyl diphosphate
- Dxr, 1-deoxy-D-xylulose 5-phosphate reductoisomerase (COG0743; EC 1.1.1.267): ACEL_RS07855 (WP_011720359.1, 421 aa)
  2-C-methyl-D-erythritol 4-phosphate + NADP(+) = 1-deoxy-D-xylulose 5-phosphate + NADPH + H(+)
- IspA, Geranylgeranyl pyrophosphate synthase (COG0142; EC 2.5.1.10): ACEL_RS01455 (WP_011719118.1, 349 aa), ACEL_RS08745 (WP_011720531.1, 339 aa)
  isopentenyl diphosphate + (2E)-geranyl diphosphate = (2E,6E)-farnesyl diphosphate + diphosphate
- IspD, 2-C-methyl-D-erythritol 4-phosphate cytidylyltransferase (COG1211; EC 2.7.7.60): ACEL_RS00425 (WP_148204485.1, 235 aa), ACEL_RS07900 (WP_011720368.1, 240 aa)
  2-C-methyl-D-erythritol 4-phosphate + CTP + H(+) = 4-CDP-2-C-methyl-D-erythritol + diphosphate
- IspE, 4-diphosphocytidyl-2-C-methyl-D-erythritol 2-phosphate synthase (COG1947; EC 2.7.1.148): ACEL_RS00960 (WP_238378044.1, 308 aa)
  4-CDP-2-C-methyl-D-erythritol + ATP = 4-CDP-2-C-methyl-D-erythritol 2-phosphate + ADP + H(+)
- IspF, 2-C-methyl-D-erythritol 2,4-cyclodiphosphate synthase (COG0245; EC 4.6.1.12): ACEL_RS00430 (WP_011718921.1, 161 aa)
  4-CDP-2-C-methyl-D-erythritol 2-phosphate = 2-C-methyl-D-erythritol 2,4-cyclic diphosphate + CMP
- IspG, 4-hydroxy-3-methylbut-2-enyl diphosphate synthase IspG/GcpE (COG0821; EC 1.17.7.1;EC 1.17.7.3): ACEL_RS07845 (WP_011720357.1, 391 aa)
  (2E)-4-hydroxy-3-methylbut-2-enyl diphosphate + 2 oxidized [2Fe-2S]-[ferredoxin] + H2O = 2-C-methyl-D-erythritol 2,4-cyclic diphosphate + 2 reduced [2Fe-2S]-[ferredoxin] + H(+); (2E)-4-hydroxy-3-methylbut-2-enyl diphosphate + oxidized [flavodoxin] + H2O + 2 H(+) = 2-C-methyl-D-erythritol 2,4-cyclic diphosphate + reduced [flavodoxin]
- IspH, 4-Hydroxy-3-methylbut-2-enyl diphosphate reductase IspH (COG0761; EC 1.17.7.4): ACEL_RS09595 (WP_011720693.1, 340 aa)
  (1) isopentenyl diphosphate + 2 oxidized [2Fe-2S]-[ferredoxin] + H2O = (2E)-4-hydroxy-3-methylbut-2-enyl diphosphate + 2 reduced [2Fe-2S]-[ferredoxin] + 2 H(+). (2) dimethylallyl diphosphate + 2 oxidized [2Fe-2S]-[ferredoxin] + H2O = (2E)-4-hydroxy-3-methylbut-2-enyl diphosphate + 2 reduced [2Fe-2S]-[ferredoxin] + 2 H(+)
Not found in this genome: DAK1 (COG2376), GldA (COG0371), PksG (COG3425), HMG1 (COG1257), ERG12 (COG1577), ERG8 (COG3890), MVD1 (COG3407), LldD (COG1304)
